Propanoate metabolism in unclassified Blautia (metagenomic species pangenome msp_1851)
Subsystem of Gut microbiome atlas model msp_1851, a genome-scale metabolic model of unclassified Blautia (metagenomic species pangenome msp_1851). It holds 8 reactions.
The model file names no subsystems; reactions are grouped by the subsystem or pathway that their identifiers have in BiGG, VMH, KEGG or MetaCyc, so a group may be only a fragment of its pathway.

1. 2-Hydroxybutyrate:NAD+ oxidoreductase, EC 1.1.1.27
   NADH + H+ + 2-Oxobutyrate -> NAD + 2-Hydroxybutyrate  (cytosol)

2. Glycerone-phosphate phospho-lyase, EC 4.2.3.3
   Glycerone-phosphate -> Phosphate + H+ + 2-Oxopropanal  (cytosol)

3. Propane-1,3-diol:NAD+ 1-oxidoreductase, EC 1.1.1.202
   NADH + H+ + Propanal -> NAD + Optal  (cytosol)

4. Lactoyl-CoA hydro-lyase, EC 4.2.1.54
   Lactoyl-CoA <-> H2O + Acrylyl-CoA  (cytosol)

5. Acetyl-CoA:formate C-acetyltransferase, EC 2.3.1.54
   CoA + 2-Oxobutyrate -> Formate + Propionyl-CoA  (cytosol)

6. acetyl-CoA:phosphate acetyltransferase, EC 2.3.1.8
   Phosphate + H+ + Propionyl-CoA <-> CoA + Propionyl phosphate  (cytosol)

7. ATP:acetate phosphotransferase, EC 2.7.2.1, 2.7.2.15
   ADP + Propionyl phosphate -> ATP + H+ + Propionate  (cytosol)

8. Acetyl-CoA:propanoate CoA-transferase, EC 2.8.3.1
   Propionate + Lactoyl-CoA <-> Propionyl-CoA + L-Lactate  (cytosol)